Nucleotide interconversion in Variovorax paradoxus 110B
Subsystem of AGORA2 Variovorax paradoxus 110B, a genome-scale metabolic model of Variovorax paradoxus 110B, version 2.01. It holds 51 reactions and 46 genes.

reaction | equation | compartment | EC | gene rule | PMID
Adenylate Kinase | AMP + ATP <-> 2 ADP | cytosol | 2.7.4.3 | G369_RS0102835 | -
Adenylate Cyclase | ATP -> 3,5-cyclic AMP(1-) + Diphosphate | cytosol | 4.6.1.1 | (G369_RS0108330 or G369_RS0104430 or G369_RS0109815 or G369_RS0109465 or G369_RS0116445 or G369_RS0108675 or G369_RS0121735 or G369_RS0105325 or G369_RS0110805) or (G369_RS0110805 or G369_RS0105325 or G369_RS0108675 or G369_RS0121735 or G369_RS0116445 or G369_RS0109465 or G369_RS0109815 or G369_RS0104430 or G369_RS0108330) | -
ADPribose Diphosphatase | ADPribose + Water -> AMP + 2 proton + alpha-D-Ribose 5-phosphate | cytosol | 3.6.1.13 | G369_RS0129765 or G369_RS0107540 | -
AMP nucleosidase | AMP + Water -> Adenine + alpha-D-Ribose 5-phosphate | cytosol | 3.2.2.4 | G369_RS0129995 | -
Ap4A hydrolase | P(1),P(4)-bis(5-adenosyl) tetraphosphate(4-) + Water -> 2 ADP + 2 proton | cytosol | 3.6.1.41 | G369_RS0116680 | -
3, 5-Bisphosphate Nucleotidase | Water + adenosine 3,5-bismonophosphate(4-) -> AMP + hydrogenphosphate | cytosol | 3.1.3.7, 3.1.3.97 | - | -
Cytidylate Kinase (CMP) | ATP + CMP <-> ADP + CDP | cytosol | 2.7.4.14, 2.7.4.25 | G369_RS0122215 or G369_RS0114720 | -
Nucleoside-Diphosphate Kinase (ATP:CDP) | ATP + CDP <-> ADP + CTP | cytosol | 2.7.4.6 | G369_RS0106230 | -
dCTP deaminase | CTP + Water + proton -> Ammonium + UTP | cytosol | 3.5.4.13 | G369_RS0116595 | -
CTP Synthase (NH3) | ATP + Ammonium + UTP -> ADP + CTP + 2 proton + hydrogenphosphate | cytosol | 6.3.4.2 | G369_RS0120855 | -
Nucleoside-Diphosphate Kinase (ATP:UDP) | ATP + UDP <-> ADP + UTP | cytosol | 2.7.4.6 | G369_RS0106230 | -
Ribonucleoside-Diphosphate Reductase (CDP) | CDP + Reduced thioredoxin -> dCDP + Water + Oxidized thioredoxin | cytosol | 1.17.4.1 | G369_RS0125045 or G369_RS0125050 | -
Cytidylate Kinase (dCMP) | ATP + dCMP <-> ADP + dCDP | cytosol | 2.7.4.13, 2.7.4.14, 2.7.4.25 | G369_RS0114720 or G369_RS0122215 | -
Nucleoside-Diphosphate Kinase (ATP:dCDP) | ATP + dCDP <-> ADP + dCTP | cytosol | 2.7.4.6 | G369_RS0106230 | -
dCTP deaminase | dCTP + Water + proton -> dUTP + Ammonium | cytosol | 3.5.4.13 | G369_RS0116595 | -
Nucleoside-Diphosphate Kinase (ATP:dUDP) | ATP + dUDP <-> ADP + dUTP | cytosol | 2.7.4.6 | G369_RS0106230 | -
Deoxyguanylate Kinase (dGMP:ATP) | ATP + dGMP <-> ADP + dGDP | cytosol | 2.7.4.12, 2.7.4.13, 2.7.4.8 | G369_RS0123205 | -
Nucleoside-Diphosphate Kinase (ATP:dGDP) | ATP + dGDP <-> ADP + dGTP | cytosol | 2.7.4.6 | G369_RS0106230 | -
Nucleoside triphosphate tripolyhydrolase | dGTP + Water -> Deoxyguanosine + triphosphate(5-) | cytosol | 3.1.5.1 | G369_RS0112935 | -
adenylate kinase (Inorganic triphosphate) | AMP + triphosphate(5-) <-> ADP + Diphosphate | cytosol | 2.7.4.3 | G369_RS0102835 | -
Inosine hydrolase | Water + Inosine -> Hypoxanthine + D-ribose | cytosol | 3.2.2.8 | G369_RS0125645 or G369_RS0119775 or G369_RS0133590 | -
hypoxanthine dehydrogenase | Water + Hypoxanthine + Nicotinamide adenine dinucleotide -> proton + Nicotinamide adenine dinucleotide - reduced + Xanthine | cytosol | 1.17.1.4 | G369_RS0110990 or G369_RS0116410 or G369_RS0116405 or G369_RS0116405 | -
Nucleoside-Diphosphate Kinase (ATP:GDP) | ATP + GDP <-> ADP + GTP | cytosol | 2.7.4.6 | G369_RS0106230 | -
5-Nucleotidase (dAMP) | dAMP(2-) + Water -> 2-deoxyadenosine + hydrogenphosphate | cytosol | 3.1.3.5, 3.1.3.89 | G369_RS0132640 or G369_RS0113350 | -
Deoxyadenosine Deaminase | 2-deoxyadenosine + Water + proton -> Deoxyinosine + Ammonium | cytosol | 3.5.4.4 | G369_RS0119785 or G369_RS0116510 or G369_RS0127035 | -
5-Nucleotidase (AMP) | AMP + Water -> Adenosine + hydrogenphosphate | cytosol | 3.1.3.5 | G369_RS0132640 or G369_RS0113350 | -
5-Nucleotidase (dGMP) | dGMP + Water -> Deoxyguanosine + hydrogenphosphate | cytosol | 3.1.3.5, 3.1.3.89 | G369_RS0113350 or G369_RS0132640 | -
guanosine-3,5-bis(diphosphate) 3-diphosphatase | Water + Guanosine 3,5-bis(diphosphate) -> GDP + Diphosphate | cytosol | 3.1.7.2 | G369_RS0123195 | -
Ribonucleoside-Diphosphate Reductase (ADP) | ADP + Reduced thioredoxin -> dADP + Water + Oxidized thioredoxin | cytosol | 1.17.4.1 | G369_RS0125045 or G369_RS0125050 | -
guanylate kinase (GMPdATP) | dATP + GMP <-> dADP + GDP | cytosol | 2.7.4.8 | G369_RS0123205 | -
Nucleoside-Diphosphate Kinase (ATP:dADP) | ATP + dADP <-> ADP + dATP | cytosol | 2.7.4.6 | G369_RS0106230 | -
ATP:AMP Phosphotransferase Ec:2.7.4.11 | ATP + dAMP(2-) <-> ADP + dADP | cytosol | 2.7.4.11 | G369_RS0102835 | -
Ribonucleoside-Diphosphate Reductase (GDP) | GDP + Reduced thioredoxin -> dGDP + Water + Oxidized thioredoxin | cytosol | 1.17.4.1 | G369_RS0125045 or G369_RS0125050 | -
Ribonucleoside-Diphosphate Reductase (UDP) | Reduced thioredoxin + UDP -> dUDP + Water + Oxidized thioredoxin | cytosol | 1.17.4.1 | G369_RS0125045 or G369_RS0125050 | -
Sulfate Adenylyltransferase | ATP + proton + sulfate -> 5-adenylyl sulfate(2-) + Diphosphate | cytosol | 2.7.7.4 | G369_RS0105295 or G369_RS0105300 | -
Adenylyl-Sulfate Kinase | 5-adenylyl sulfate(2-) + ATP -> ADP + proton + Phosphoadenosine phosphosulfate | cytosol | 2.7.1.25 | - | -
Thymidylate Synthase | dUMP + 5,10-Methylenetetrahydrofolate -> 7,8-Dihydrofolate + dTMP | cytosol | 2.1.1.45 | G369_RS0115040 | -
DTMP Kinase | ATP + dTMP -> ADP + dTDP | cytosol | 2.7.4.12, 2.7.4.13, 2.7.4.9 | G369_RS0103755 | -
Nucleoside-Diphosphate Kinase (ATP:dTDP) | ATP + dTDP <-> ADP + dTTP | cytosol | 2.7.4.6 | G369_RS0106230 | -
UMP Kinase | ATP + UMP <-> ADP + UDP | cytosol | 2.7.4.14, 2.7.4.22, 2.7.4.4 | - | -
Adenylosuccinate Synthase | L-aspartate + GTP + IMP -> N6-(1,2-Dicarboxyethyl)-AMP + GDP + 2 proton + hydrogenphosphate | cytosol | 6.3.4.4 | G369_RS0116700 or G369_RS0106155 | -
ITPcytidine 5-phosphotransferase | Cytidine + ITP(3-) -> CMP + proton + IDP(3-) | cytosol | 2.7.4.14 | G369_RS0114720 or G369_RS0122215 | -
Nucleoside-Diphosphate Kinase (ATP:IDP) | ATP + IDP(3-) <-> ADP + ITP(3-) | cytosol | 2.7.4.6 | G369_RS0106230 | -
Guanylate Kinase (GMP:ATP) | ATP + GMP <-> ADP + GDP | cytosol | 2.7.4.8 | G369_RS0123205 | -
GMP Reductase | GMP + 2 proton + Nicotinamide adenine dinucleotide phosphate - reduced -> IMP + Nicotinamide adenine dinucleotide phosphate + Ammonium | cytosol | 1.7.1.7 | G369_RS0114315 | -
IMP Dehydrogenase | Water + IMP + Nicotinamide adenine dinucleotide -> proton + Nicotinamide adenine dinucleotide - reduced + Xanthosine 5-phosphate | cytosol | 1.1.1.205 | G369_RS0119770 or G369_RS0104540 | -
GMP Synthase | ATP + L-glutamine + Water + Xanthosine 5-phosphate -> AMP + L-glutamate + GMP + 2 proton + Diphosphate | cytosol | 6.3.5.2 | G369_RS0104525 or G369_RS0100670 | -
5-Nucleotidase (GMP) | GMP + Water -> Guanosine + hydrogenphosphate | cytosol | 3.1.3.5 | G369_RS0132640 or G369_RS0113350 | -
Guanosine ribohydrolase | Guanosine + Water -> Guanine + D-ribose | cytosol | 3.2.2.1 | G369_RS0125645 or G369_RS0119775 or G369_RS0133590 | -
5-Nucleotidase (XMP) | Water + Xanthosine 5-phosphate -> hydrogenphosphate + xanthosine | cytosol | 3.1.3.5 | G369_RS0113350 or G369_RS0132640 | -
Xanthosine hydrolase | Water + xanthosine -> D-ribose + Xanthine | cytosol | 3.2.2.8 | G369_RS0133590 or G369_RS0119775 or G369_RS0125645 | -